Organism: Aliidiomarina minuta. Proteins placed by automatic annotation (unreviewed entries).

Member: cysteine desulfurase (EC 2.8.1.7). Genes: iscS (CWE09_07000, A0A432W8Q4)
  (sulfur carrier)-H + L-cysteine = (sulfur carrier)-SH + L-alanine [RHEA:43892]

Pathway: iron-sulfur cluster biosynthesis (cofactor biosynthesis) in Aliidiomarina minuta.
